Organism: Massilia horti. Proteins placed by automatic annotation (unreviewed entries).

Member: methylisocitrate lyase (EC 4.1.3.30). Genes: prpB (E4O92_21420, A0A4Y9SSB4)
  (2S,3R)-3-hydroxybutane-1,2,3-tricarboxylate = pyruvate + succinate [RHEA:16809]

Pathway: propanoate degradation (organic acid metabolism) in Massilia horti.
